NAD(+) biosynthesis in Jeotgalibacillus alimentarius

Class: Cofactor biosynthesis. Proteins placed by automatic annotation (unreviewed entries).

Sub-pathway: nicotinate D-ribonucleotide from nicotinate
Step 1 of 1: nicotinate phosphoribosyltransferase (EC 6.3.4.21). Genes: KP77_12670 (A0A0C2RNA2)
  5-phospho-alpha-D-ribose 1-diphosphate + nicotinate + ATP + H2O = nicotinate beta-D-ribonucleotide + ADP + phosphate + diphosphate [RHEA:36163]

Sub-pathway: deamido-NAD(+) from nicotinate D-ribonucleotide
Step 1 of 1: nicotinate-nucleotide adenylyltransferase (EC 2.7.7.18). Genes: nadD (KP77_03800, A0A0C2SHF8)
  nicotinate beta-D-ribonucleotide + ATP + H(+) = deamido-NAD(+) + diphosphate [RHEA:22860]

Sub-pathway: NAD(+) from deamido-NAD(+) (ammonia route)
Step 1 of 1: NAD(+) synthase (EC 6.3.1.5). Genes: nadE (KP77_12680, A0A0C2W595)
  deamido-NAD(+) + NH4(+) + ATP = AMP + diphosphate + NAD(+) + H(+) [RHEA:21188]

Sub-pathway: quinolinate from L-kynurenine
Step 2 of 3: kynureninase (EC 3.7.1.3). Genes: kynU (KP77_14730, A0A0C2W1W2)
  L-kynurenine + H2O = anthranilate + L-alanine + H(+) [RHEA:16813]
  3-hydroxy-L-kynurenine + H2O = 3-hydroxyanthranilate + L-alanine + H(+) [RHEA:25143]
